Effect of omega-3 PUFA on Huntington's disease pathways
Organism: Gallus gallus. WikiPathways WP5470.
This pathway was inferred from Homo sapiens pathway WP5470.gpml (WP5470_r141613) with a 90.0% conversion rate.
Classified as: Huntington's disease; signaling pathway; oligodendrocyte; neuron; astrocyte; disease pathway; Huntington's disease pathway

These are pathways connected to both the wildtype huntingtin (HTT) gene and the mutated huntingtin (mHTT) gene related to neurodegeneration, apoptosis, cholesterol and GABA synthesis and its relation to Omega-3 polyunsaturated fatty acids. 
The ERK pathway is implicated in Huntington's disease. The ligands BDNF, EGF, and Glu bind to their respective receptors (TrkB, EGFR, mGluR) and start a signal transduction pathway starting with RAS and RAF1, which leads to the stimulation of MEK then ERK. ERK promotes function of MSK1 (a downstream kinase), ElK1 and CREB (transcription factors), and caspases 3/7 (apoptotic molecules). These downstream targets are implicated in producing the effects of Huntington's disease at the cellular level. This pathway is based on Figure 1 from Bodai et al.

Proteins on this pathway have targeted assays available via the CPTAC Assay Portal

How the pathway is wired (the order is not curated; it follows the arrows of the diagram):
1. NRSE:REST/NRSF complex stimulates SIN3A (PMID 12881722)
2. SIN3A stimulates HDAC1:HDAC2 complex (PMID 12881722)
3. HDAC1:HDAC2 complex -| BDNF (PMID 35740453)
4. REST/NRSF => REST/NRSF (PMID 12881722)
5. REST/NRSF binds NRSE
6. HAP1 binds AHI1 (PMID 19262167)
7. RAB3A {GTP} => RAB3A {GDP} (catalysed by RAB3GAP1; inhibited by HTT; PMID 27559163)
8. RAB3A {GDP} stimulates BDNF (PMID 27559163)
9. BDNF modifies BDNF
10. BDNF -| BCL2L11 (PMID 23949221)
11. BDNF -> NTRK2 (PMID 35740453)
12. BDNF drives transcription or translation of BDNF (inhibited by NRSE; stimulated by REST/NRSF; PMID 12881722)
13. BCL2L11 modifies BAX (PMID 23949221)
14. NTRK2 stimulates NTRK2 (PMID 35740453)
15. NTRK2 -> H-RAS
16. H-RAS -> RAF1
17. H-RAS -| TSC1:TSC2 complex (PMID 29990625)
18. RAF1 -> (MAP2K1, MAP2K2)
19. (MAP2K1, MAP2K2) -> MAPK3
20. MAPK3 -> (ELK1, CREB1)
21. MAPK3 -> (CASP3, CASP7)
22. MAPK3 -> RPS6KA5
23. TSC1:TSC2 complex -| MTOR:RPTOR:DEPDC6:PRAS40:MLST8 complex
24. TSC1:TSC2 complex -| RHEB {GTP} (PMID 29990625)
25. MTOR:RPTOR:DEPDC6:PRAS40:MLST8 complex -| HTT (PMID 29990625)
26. MTOR:RPTOR:DEPDC6:PRAS40:MLST8 complex stimulates RPS6KB1 (PMID 29990625)
27. MTOR:RPTOR:DEPDC6:PRAS40:MLST8 complex -| MTOR:RICTOR:PRR5L:DEPDC6:MLST8 complex (PMID 29990625)
28. RPS6KB1 stimulates EIF4E (PMID 29990625)
29. MTOR:RICTOR:PRR5L:DEPDC6:MLST8 complex stimulates PI3K:AKT1 complex (PMID 29990625)
30. PI3K:AKT1 complex -| TSC1:TSC2 complex (PMID 29990625)
31. RHEB {GTP} stimulates MTOR:RPTOR:DEPDC6:PRAS40:MLST8 complex (PMID 29990625)
32. HTT stimulates BCL2L11 (PMID 23949221)
33. HTT stimulates BCL2:BCL2L1 complex (PMID 23949221)
34. HTT -| BDNF (PMID 23949221)
35. BCL2:BCL2L1 complex -| BAX (PMID 23949221)
36. HTT stimulates Glutamate
37. HTT -| EGF
38. HTT stimulates MAPK3
39. Glutamate -> GRM1
40. GRM1 -> RAF1
41. EGF -> EGFR
42. EGFR -> H-RAS
43. HTT -| NRSE (PMID 12881722)
44. HTT stimulates NRSE (PMID 12881722)
45. BAD drives transcription or translation of BAD {P} (catalysed by HTT; PMID 23949221)
46. BAD {P} -| BCL2:BCL2L1 complex (PMID 23949221)
47. DHA stimulates BDNF (PMID PMC8066966)
48. DHA -| NFKB1
49. DHA -| MAPK3
50. DHA -| TNF (PMID 29990625)
51. DHA stimulates PS (PMID 25954194)
52. NFKB1 stimulates IL1B:TNF:IL6:C1QA complex (PMID 30518638)
53. IL1B:TNF:IL6:C1QA complex -| Glutamine (PMID 30518638)
54. Glutamine => Glutamate (PMID 30518638)
55. Glutamate => GABA (PMID 30518638)
56. PS stimulates PI3K:AKT1 complex (PMID 25954194)
57. DPA -| NFKB1
58. MAP2K7:MAP2K4 complex => MAP2K4 {P}:MAP2K7 {P} complex (catalysed by MLK2; PMID 19262167)
59. MAP2K4 {P}:MAP2K7 {P} complex stimulates MAPK8:MAPK9:MAPK10 complex (PMID 19262167)
60. EPA stimulates BDNF (PMID 29990625)
61. EPA -| NFKB1
62. EPA -| MAPK8:MAPK9:MAPK10 complex (PMID 29990625)
63. EPA stimulates NTRK2 (PMID 29990625)
64. BID modifies tBID (catalysed by CASP8; PMID 23949221)
65. BID stimulates BAX (PMID 23949221)
66. tBID stimulates BAX (PMID 23949221)
67. BNIP3 stimulates BAX (catalysed by OPA1; PMID 23949221)
68. TNF-Alpha stimulates IKBKB (PMID 29990625)
69. IKBKB stimulates TSC1:TSC2 complex (PMID 29990625)
70. MAPK8:MAPK9:MAPK10 complex -| BCL2:BCL2L1 complex (PMID 29990625)
71. Cl⁻ -> Cl⁻ (catalysed by SLC12A5:CKB complex; PMID 30518638)
72. HTT -| BDNF
73. Rapamycin -| MTOR:RPTOR:DEPDC6:PRAS40:MLST8 complex (PMID 29990625)
74. KIF5A binds GABRA1 (catalysed by HAP1; PMID 30518638)
75. RHEB {GDP} => RHEB {GTP} (PMID 29990625)
76. SLC12A5 [nucleus] drives transcription or translation of SLC12A5 [nucleus] (stimulated by REST; PMID 30518638)
77. SLC12A5 [nucleus] modifies SLC12A5 (PMID 30518638)
78. Cl⁻ -> Cl⁻ (catalysed by GABRA1)
79. GABRA1 [nucleus] drives transcription or translation of GABRA1 [nucleus] (stimulated by REST, SP1; PMID 30518638)
80. GABRA1 [nucleus] => GABRA1 (catalysed by GABRA1:KIF5A complex; PMID 30518638)
81. GABRA1 -> GABRA2:GABRA3:GABRA4:GABRA5:GABRA6:GABRB1:GABRB2:GABRB3:GABRG1:GABRG2:GABRG3:GABRE:GABRP:GABRD:GABRQ:GABRA1 complex
82. HTT -| SLC12A5 (PMID 30518638)
83. HTT -| HAP1 (PMID 30518638)
84. HTT -| SP1
85. HTT -| REST
86. HTT stimulates SLC12A2 (PMID 30518638)
87. EIF4EBP1 -| EIF4E (inhibited by MTOR:RPTOR:DEPDC6:PRAS40:MLST8 complex; PMID 29990625)
88. DHA stimulates PRKAA1 (PMID 29990625)
89. DHA stimulates PTEN
90. PRKAA1 stimulates TSC1:TSC2 complex
91. PRKAA1 binds PRKAA2:PRKAB1:PRKAB2:PRKAG1:PRKAG2:PRKAG3:PRKAA1 complex
92. PTEN -| PI3K:AKT1 complex (PMID 29990625)
93. HTT [nucleus] -| DHCR7:HMGCR:CYP51A1 complex (PMID 24525128)
94. HTT [nucleus] -| APOE (PMID 24525128)
95. DHCR7:HMGCR:CYP51A1 complex binds Cholesterol (PMID 24525128)
96. Cholesterol modifies Cholesterol (stimulated by BDNF; catalysed by APOE, ABCG1:ABCA1 complex; PMID 24525128)
97. Cholesterol stimulates ABCG4:ABCA1:ABCG1 complex (PMID 24525128)
98. Cholesterol => 24S-HC (catalysed by CYP46A1 (itself inhibited by HTT); PMID 24525128)
99. EPA stimulates PRKAA1 (PMID 29990625)
100. EPA stimulates PTEN (PMID 29990625)
101. SREBF2 [nucleus] drives transcription or translation of SREBF2 [nucleus] (stimulated by PPARGC1A [nucleus], DHCR7:HMGCR:CYP51A1 complex; PMID 24525128)
102. SREBF2 [nucleus] stimulates DHCR7:HMGCR:CYP51A1 complex (PMID 24525128)
103. Cholesterol => Cholesterol:24S-HC complex (catalysed by APOE, PPARGC1A [nucleus]; PMID 24525128)
104. PI3K binds Class 1 catalytic; Class 1 regulatory; Class 2; Class 3 (PIK3CA:PIK3CB:PIK3CG:PIK3CD:PIK3R1:PIK3R2:PIK3R3:PIK3R4:PIK3R5:PIK3R6:2xPIK3C2A:PIK3C2B:PIK3C2G complex)
105. LXR [nucleus] drives transcription or translation of LXR [nucleus] (inhibited by HTT [nucleus]; stimulated by Cholesterol:24S-HC complex, PPARGC1A [nucleus]; PMID 24525128)
106. LXR [nucleus] stimulates APOE
107. Cl⁻ -> Cl⁻ (catalysed by SLC12A2; PMID 30518638)
108. AKT1 binds (AKT1, AKT2, AKT3)
109. PPARGC1A [nucleus] drives transcription or translation of PPARGC1A [nucleus] (inhibited by HTT [nucleus]; PMID 24525128)
110. PPARGC1A [nucleus] stimulates HMGCS1:HMGCR:HMGCS2:MBP complex
111. HTT stimulates ITPR1
112. HTT binds HAP1
113. HAP1 stimulates ITPR1
114. HAP1 binds HTT (PMID 19262167)
115. HAP1 => HAP1:AHI1 complex (PMID 19262167)
116. HAP1 stimulates EGFR (PMID 19262167)
117. HAP1 stimulates NEUROD1 (PMID 19262167)
118. HAP1:AHI1 complex stimulates BDNF (PMID 19262167)
119. BDNF -> NTRK2 (PMID 19262167)
120. NEUROD1 stimulates MLK2 (PMID 19262167)

Also drawn, without a connecting line: HTT

Members (112): GABRA2, GABRA3, GABRA4, GABRA5, GABRA6, GABRB2, GABRB3, GABRG1, GABRG2, GABRG3, GABRE, GABRP, GABRD, GABRQ, PRKAA2, PRKAB1, PRKAB2, PRKAG1, PRKAG2, PRKAG3, PRKAA1, GABRA1, EGFR, RAF1, RPS6KA5, GRM1, BDNF, CREB1, NTRK2, EGF, CASP3, CASP7, MAPK3, H-RAS, HTT, MAP2K1, MAP2K2, RAB3A, RAB3GAP1, NFKB1, SLC12A5, CKB, IL1B, IL6, C1QA, REST, KIF5A, HAP1, SLC12A2, SP1, AKT1, REST/NRSF, NRSE, SIN3A, HDAC1, HDAC2, BCL2, BCL2L11, BCL2L1, BNIP3, OPA1, BID, CASP8, AHI1, NEUROD1, MAP2K7, MAP2K4, MAPK8, MAPK9, MAPK10, ITPR1, MTOR, RPTOR, DEPDC6, MLST8, RICTOR, PRR5L, TSC1, TSC2, RPS6KB1, IKBKB, RHEB, EIF4EBP1, EIF4E, PTEN, AKT2, AKT3, HMGCS1, HMGCR, HMGCS2, MBP, DHCR7, PPARGC1A, ABCG1, CYP46A1, SREBF2, ABCG4, CYP51A1, ABCA1, PIK3CA, PIK3CB, PIK3CG, PIK3CD, PIK3R1, PIK3R2, PIK3R3, PIK3R4, PIK3R5, PIK3R6, PIK3C2A, PIK3C2B, PIK3C2G

Compounds: PS, Rapamycin, Glutamate, DHA, EPA, DPA, Glutamine, Cl⁻, GABA, Cholesterol, 24S-HC

Diagram labels: Legend; Chloride influx; Chloride efflux; Mutated Huntingtin gene; Wildtype Huntingtin gene; Loss of cell potential; Unknown connection; Downstream kinases; Transcription factors; Apoptotic molecules; Neuron; Neuronal survival; Astrocytes; Subtype of GABAa receptor is unknown; PI3K; AKT; Oligodendrocytes; Subtype of AMPK is unknown
Notes on components:
- HTT: mutant Huntingtin
- RAB3A {GTP}: mutant Huntingtin
- RAB3A {GDP}: mutant Huntingtin
- RAB3GAP1: mutant Huntingtin
- NFKB1: mutant Huntingtin
- SP1: mutant Huntingtin
- HAP1: mutant Huntingtin
- AHI1: mutant Huntingtin
- EGFR: mutant Huntingtin
- NEUROD1: mutant Huntingtin
- MLK2: mutant Huntingtin
- MAP2K7: mutant Huntingtin
- MAP2K4: mutant Huntingtin
- MAP2K4 {P}: mutant Huntingtin
- MAP2K7 {P}: mutant Huntingtin
- MAPK8: mutant Huntingtin
- MAPK9: mutant Huntingtin
- MAPK10: mutant Huntingtin
- ITPR1: mutant Huntingtin
References:
- Dyall SC (2015) Long-chain omega-3 fatty acids and the brain: a review of the independent and shared effects of EPA, DPA and DHA. Front Aging Neurosci. PMID 25954194
- Leoni V et al. (2014) Study of cholesterol metabolism in Huntington's disease. Biochem Biophys Res Commun. PMID 24525128
- Shirooie S et al. (2018) Targeting mTORs by omega-3 fatty acids: A possible novel therapeutic strategy for neurodegeneration? Pharmacol Res. PMID 29990625
- Jurcau A (2022) Molecular Pathophysiological Mechanisms in Huntington's Disease. Biomedicines. PMID 35740453
- Hong Y et al. (2016) Mutant Huntingtin Impairs BDNF Release from Astrocytes by Disrupting Conversion of Rab3a-GTP into Rab3a-GDP. J Neurosci. PMID 27559163
- Sassone J et al. (2013) Defining the role of the Bcl-2 family proteins in Huntington's disease. Cell Death Dis. PMID 23949221
- Zuzana Paduchová et al. (2021) The Effect of Omega-3 Fatty Acids on Thromboxane, Brain-Derived Neurotrophic Factor, Homocysteine, and Vitamin D in Depressive Children and Adolescents: Randomized Controlled Trial https://www.ncbi.nlm.nih.gov/pmc/articles/PMC8066966/. PMID PMC8066966
- Hsu YT et al. (2018) Insights into GABA(A)ergic system alteration in Huntington's disease. Open Biol. PMID 30518638
- Wu LL et al. (2009) Huntingtin associated protein 1 and its functions. Cell Adh Migr. PMID 19262167
- Zuccato C et al. (2003) Huntingtin interacts with REST/NRSF to modulate the transcription of NRSE-controlled neuronal genes. Nat Genet. PMID 12881722
- Bodai L et al. (2012) A novel target for Huntington's disease: ERK at the crossroads of signaling. The ERK signaling pathway is implicated in Huntington's disease and its upregulation ameliorates pathology. Bioessays. PMID 22334892